XMP biosynthesis via de novo pathway in Fusarium acutatum

Class: Purine metabolism. Proteins placed by automatic annotation (unreviewed entries).

Sub-pathway: XMP from IMP
Step 1 of 1: IMP dehydrogenase (EC 1.1.1.205). Genes: FACUT_2836 (A0A8H4NQC8)
  IMP + NAD(+) + H2O = XMP + NADH + H(+) [RHEA:11708]
